Organism: Paracoccus hibiscisoli. Proteins placed by automatic annotation (unreviewed entries).

Sub-pathway: menaquinol from 1,4-dihydroxy-2-naphthoate
Step 2 of 2: demethylmenaquinone methyltransferase (EC 2.1.1.163); 2-methoxy-6-polyprenyl-1,4-benzoquinol methylase (EC 2.1.1.201). Genes: ubiE (FA740_01185, A0A4U0QYD5)
  a 2-demethylmenaquinol + S-adenosyl-L-methionine = a menaquinol + S-adenosyl-L-homocysteine + H(+) [RHEA:42640]
  a 2-methoxy-6-(all-trans-polyprenyl)benzene-1,4-diol + S-adenosyl-L-methionine = a 5-methoxy-2-methyl-3-(all-trans-polyprenyl)benzene-1,4-diol + S-adenosyl-L-homocysteine + H(+) [RHEA:28286]

Pathway: menaquinone biosynthesis (quinol/quinone metabolism) in Paracoccus hibiscisoli.
